Organism: Medicago truncatula
Source: MapMan bin assignment (PLAZA 5.0)

Genes assigned to this bin (4):
Medtr3g450790, Medtr3g450930, Medtr5g090910, Medtr5g090920

MapMan bin: Clade-specific metabolism > Brassicaceae > glucosinolate biosynthesis > benzenic and indolic core structure > glutathione S-transferase
Identifier: 30.1.1.6.4
Parent bin: Clade-specific metabolism > Brassicaceae > glucosinolate biosynthesis > benzenic and indolic core structure
